Organism: Leeuwenhoekiella aequorea. Proteins placed by automatic annotation (unreviewed entries).

Sub-pathway: dUMP from dCTP (dUTP route)
Step 2 of 2: dUTP diphosphatase (EC 3.6.1.23). Genes: dut (DSM00_168, A0A4Q0PC39)
  dUTP + H2O = dUMP + diphosphate + H(+) [RHEA:10248]

Pathway: dUMP biosynthesis (pyrimidine metabolism) in Leeuwenhoekiella aequorea.
